# Tyrosine metabolism - Syntrophobotulus glycolicus
KEGG pathway sgy00350
Organism: Syntrophobotulus glycolicus (Prokaryotes > Bacteria > Clostridia > Syntrophobotulus)
The steps and any description are KEGG's general ones. This genome's genes are matched to them by orthology.
Class: Metabolism > Amino acid metabolism

## Reactions
  L-Tyrosine <=> 3-(4-Hydroxyphenyl)pyruvate. L-Tyrosine + 2-Oxoglutarate <=> 3-(4-Hydroxyphenyl)pyruvate + L-Glutamate (R00734, EC 2.6.1.1, 2.6.1.9). Catalysed by aspartate aminotransferase: Sgly_0435; histidinol-phosphate aminotransferase: Sgly_0712, Sgly_2795; aspartate aminotransferase: Sgly_0461.
  Tyramine => 4-Hydroxyphenylacetaldehyde. Tyramine + H2O + Oxygen <=> 4-Hydroxyphenylacetaldehyde + Ammonia + Hydrogen peroxide (R02382, EC 1.4.3.4). Catalysed by monoamine oxidase: Sgly_1921.
  Dopamine => 3,4-Dihydroxyphenylacetaldehyde. Dopamine + H2O + Oxygen <=> 3,4-Dihydroxyphenylacetaldehyde + Ammonia + Hydrogen peroxide (R04300, EC 1.4.3.4). Catalysed by monoamine oxidase: Sgly_1921.
  3-Methoxytyramine => 3-Methoxy-4-hydroxyphenylacetaldehyde. 3-Methoxytyramine + H2O + Oxygen <=> 3-Methoxy-4-hydroxyphenylacetaldehyde + Hydrogen peroxide + Ammonia (R04890, EC 1.4.3.4). Catalysed by monoamine oxidase: Sgly_1921.
  L-Noradrenaline => 3,4-Dihydroxymandelaldehyde. L-Noradrenaline + H2O + Oxygen <=> 3,4-Dihydroxymandelaldehyde + Ammonia + Hydrogen peroxide (R02532, EC 1.4.3.4). Catalysed by monoamine oxidase: Sgly_1921.
  L-Normetanephrine => 3-Methoxy-4-hydroxyphenylglycolaldehyde. L-Normetanephrine + H2O + Oxygen <=> 3-Methoxy-4-hydroxyphenylglycolaldehyde + Ammonia + Hydrogen peroxide (R04893, EC 1.4.3.4). Catalysed by monoamine oxidase: Sgly_1921.
  L-Adrenaline => 3,4-Dihydroxymandelaldehyde. L-Adrenaline + H2O + Oxygen <=> 3,4-Dihydroxymandelaldehyde + Methylamine + Hydrogen peroxide (R02919, EC 1.4.3.4). Catalysed by monoamine oxidase: Sgly_1921.
  L-Metanephrine => 3-Methoxy-4-hydroxyphenylglycolaldehyde. L-Metanephrine + H2O + Oxygen <=> 3-Methoxy-4-hydroxyphenylglycolaldehyde + Hydrogen peroxide + Methylamine (R04894, EC 1.4.3.4). Catalysed by monoamine oxidase: Sgly_1921.
  3,4-Dihydroxyphenylethyleneglycol <=> 3,4-Dihydroxymandelaldehyde. 3,4-Dihydroxyphenylethyleneglycol + NAD+ <=> 3,4-Dihydroxymandelaldehyde + NADH + H+ (R04880, EC 1.1.1.1). Catalysed by acetaldehyde dehydrogenase / alcohol dehydrogenase: alcohol dehydrogenase AdhE (Sgly_2728).
